A KEGG organism pathway
Organism: Prionailurus viverrinus (fishing cat) (Eukaryotes > Animals > Mammals > Carnivora)
The steps and any description are KEGG's general ones. This genome's genes are matched to them by orthology.

## Interactions and regulation (reference wiring, genes placed by orthology)
  Key: -> activation, -| inhibition, => induced expression, =| repressed expression, --- binding, -+- dissociation, ..> indirect effect, -/- lost interaction, ... state change.
  DRD2/CNR1 -> GNAI2 group (GNAI2, GNAI1, GNAI3, GNAO1)
  Calcium cation --- CALM3 group (CALM3, CALM2, CALM1, CALML4, CALML6, 125170921 [CALM], 125171182 [CALM])
  CALM3 group -> ADCY1 group (ADCY1, ADCY2, ADCY3, ADCY4, ADCY5, ADCY6, ADCY7, ADCY8, ADCY9)
  ADCY1 group -> 3',5'-Cyclic AMP
  3',5'-Cyclic AMP -> RAPGEF3/RAPGEF4
  RAPGEF3/RAPGEF4 -> RAP1A/RAP1B
  MRAS -| RAPGEF5
  RAPGEF5 -> RAP1A/RAP1B
  GDP --- RAP1A/RAP1B
  DOCK4 -> RAP1A/RAP1B
  RAP1GAP -> RAP1A/RAP1B
  RAP1A/RAP1B -> APBB1IP; ARAP3; the complex of SRC + FARP2; the complex of VAV2/VAV1/VAV3 + TIAM1; AFDN; KRIT1; RGS14; RASSF5; PRKD2/PRKD3/PRKD1; BRAF; MAP2K3/MAP2K6; PIK3CD group (PIK3CD, PIK3CB, PIK3CA, PIK3R2, PIK3R1, PIK3R3); PLCE1
  RAP1A/RAP1B -| ID1; RALGDS/125162371 [RALGDS]
  RALGDS/125162371 [RALGDS] -> RALA/RALB; RAC1/RAC2/RAC3
  ID1 -| THBS1
  ARAP3 -> RHOA
  RHOA -> ACTG1/ACTB
  APBB1IP -> TLN1/TLN2; PFN1 group (PFN1, PFN4, PFN3, PFN2, 125168447 [PFN]); VASP/ENAH/EVL
  TLN1/TLN2 -> ITGA2B/ITGB3
  VASP/ENAH/EVL -> ACTG1/ACTB
  PFN1 group -> ACTG1/ACTB
  the complex of SRC + FARP2 -> CDC42
  CDC42 -> ACTG1/ACTB; the complex of PRKCZ/PRKCI + PARD6G/PARD6A/PARD6B + PARD3
  RASSF5 -> ITGAL group (ITGAL, ITGAM, ITGB2, ITGB1)
  RGS14 -> ITGAL group
  KRIT1 -> CTNNB1
  CTNNB1 -> CDH1/125158859 [CDH1]
  AFDN -> CTNND1
  AFDN -| SIPA1
  SIPA1 -> RAP1A/RAP1B
  CTNND1 -> CDH1/125158859 [CDH1]
  the complex of VAV2/VAV1/VAV3 + TIAM1 -> RAC1/RAC2/RAC3
  RAC1/RAC2/RAC3 -> the complex of PRKCZ/PRKCI + PARD6G/PARD6A/PARD6B + PARD3
  PIK3CD group -> AKT2/AKT3/AKT1
  MAP2K3/MAP2K6 -> MAPK14 group (MAPK14, MAPK13, MAPK12, MAPK11)
  BRAF -> MAP2K1/MAP2K2
  MAP2K1/MAP2K2 -> MAPK1/MAPK3 (phosphorylation)
  PRKD2/PRKD3/PRKD1 -> ITGAL group
  F2R group (F2R, F2RL3, P2RY1, LPAR1, LPAR2, LPAR3, LPAR4, LPAR5, ADORA2A, ADORA2B) -> GNAS/125161530 [GNAS]; GNAQ
  GNAQ -> PLCB4 group (PLCB4, PLCB1, PLCB2, PLCB3)
  PLCB4 group -> Diacylglycerol; Calcium cation
  Calcium cation -> RASGRP2
  RASGRP2 -> RAP1A/RAP1B
  Diacylglycerol -> RASGRP3
  RASGRP3 -> RAP1A/RAP1B
  GNAS/125161530 [GNAS] -> ADCY1 group
  SIPA1L1 -> RAP1A/RAP1B
  SIPA1L2 -> RAP1A/RAP1B
  EGF group (EGF, FGF1, FGF2, FGF3, FGF4, FGF8, FGF18, FGF16, FGF22, FGF10, FGF17, FGF20, FGF5, FGF7, FGF6, FGF9, FGF19, FGF21, FGF23, NGF, INS, IGF1, PDGFA, PDGFB, PDGFD, PDGFC, CSF1, KITLG, VEGFA, VEGFB, PGF, VEGFD, VEGFC, HGF, ANGPT1, ANGPT2, ANGPT4, EFNA4, EFNA3, EFNA1, EFNA2, EFNA5) -> EGFR group (EGFR, FGFR1, FGFR2, FGFR3, FGFR4, NGFR, INSR, IGF1R, PDGFRA, PDGFRB, CSF1R, KIT, FLT1, FLT4, KDR, MET, TEK, EPHA2)
  EGFR group -> PLCB4 group; CRKL/CRK
  CRKL/CRK -> RAPGEF1
  RAPGEF1 -> RAP1A/RAP1B
  CDH1/125158859 [CDH1] -> RAPGEF1
  BCAR1 -> CRKL/CRK
  CTNNB1 -> MAGI1/MAGI2/MAGI3
  MAGI1/MAGI2/MAGI3 -> RAPGEF2/RAPGEF6
  RAPGEF2/RAPGEF6 -> RAP1A/RAP1B
  LAT -> the complex of LCP2 + FYB1 + SKAP1
  PLCG1 -> Diacylglycerol; Calcium cation
  Diacylglycerol -> PRKCA/PRKCB/PRKCG
  PRKCA/PRKCB/PRKCG -> PRKD2/PRKD3/PRKD1
  PRKD2/PRKD3/PRKD1 -> RAP1A/RAP1B
  the complex of LCP2 + SKAP1 -> RAP1A/RAP1B
  GTP --- RAP1A/RAP1B
  HRAS group (HRAS, KRAS, NRAS, RRAS) -> BRAF; RAF1; PLCE1
  HRAS group --- GTP
  RAF1 -> MAP2K1/MAP2K2

## Genes
  PIK3CD (125172980): phosphatidylinositol 4,5-bisphosphate 3-kinase catalytic subunit delta isoform isoform X1 [K00922; EC 2.7.1.153]
  PIK3CB (125174838): phosphatidylinositol 4,5-bisphosphate 3-kinase catalytic subunit beta isoform [K00922; EC 2.7.1.153]
  PIK3CA (125175184): phosphatidylinositol 4,5-bisphosphate 3-kinase catalytic subunit alpha isoform [K00922; EC 2.7.1.153]
  PLCG1 (125161716): 1-phosphatidylinositol 4,5-bisphosphate phosphodiesterase gamma-1 isoform X1 [K01116; EC 3.1.4.11]
  CTNNB1 (125174795): catenin beta-1 [K02105]
  CALM3 (125153015): calmodulin-3 [K02183]
  CALM2 (125162422): calmodulin-2 [K02183]
  CALM1 (125168195): calmodulin-1 [K02183]
  CALML4 (125168883): LOW QUALITY PROTEIN: calmodulin-like protein 4 [K02183]
  125170921: calmodulin-like [K02183]
  125171182: calmodulin-like protein 3 [K02183]
  CALML6 (125174053): LOW QUALITY PROTEIN: calmodulin-like protein 6 [K02183]
  NGF (125174035): beta-nerve growth factor isoform X1 [K02582]
  NGFR (125158718): tumor necrosis factor receptor superfamily member 16 [K02583]
  PIK3R2 (125150373): phosphatidylinositol 3-kinase regulatory subunit beta [K02649]
  PIK3R1 (125161995): phosphatidylinositol 3-kinase regulatory subunit alpha isoform X1 [K02649]
  PIK3R3 (125172124): phosphatidylinositol 3-kinase regulatory subunit gamma isoform X1 [K02649]
  PRKCA (125151135): protein kinase C alpha type [K02677; EC 2.7.11.13]
  HRAS (125146782): GTPase HRas isoform X1 [K02833]
  F2R (125158892): proteinase-activated receptor 1 [K03914]
  DRD2 (125147028): D(2) dopamine receptor isoform X1 [K04145]
  F2RL3 (125152633): proteinase-activated receptor 4 isoform X1 [K04236]
  PARD3 (125169973): partitioning defective 3 homolog isoform X1 [K04237]
  ADORA2A (125149272): adenosine receptor A2a isoform X1 [K04266]
  ADORA2B (125151673): adenosine receptor A2b [K04267]
  P2RY1 (125175610): P2Y purinoceptor 1 [K04270]
  LPAR4 (125157601): lysophosphatidic acid receptor 4 [K04275]
  CNR1 (125165194): cannabinoid receptor 1 [K04277]
  LPAR1 (125150834): lysophosphatidic acid receptor 1 [K04289]
  LPAR2 (125161224): lysophosphatidic acid receptor 2 [K04291]
  LPAR3 (125171623): lysophosphatidic acid receptor 3 [K04294]
  RAPGEF4 (125172826): rap guanine nucleotide exchange factor 4 isoform X1 [K04351]
  RAP1A (125172327): ras-related protein Rap-1A isoform X1 [K04353]
  EGF (125164093): pro-epidermal growth factor [K04357]
  FGF3 (125146613): fibroblast growth factor 3 [K04358]
  FGF4 (125147026): fibroblast growth factor 4 [K04358]
  FGF8 (125148058): fibroblast growth factor 8 isoform X1 [K04358]
  FGF18 (125156453): fibroblast growth factor 18 [K04358]
  FGF16 (125157705): fibroblast growth factor 16 [K04358]
  FGF22 (125159740): fibroblast growth factor 22 [K04358]
  FGF10 (125162051): fibroblast growth factor 10 [K04358]
  FGF17 (125163288): fibroblast growth factor 17 isoform X1 [K04358]
  FGF20 (125164454): fibroblast growth factor 20 [K04358]
  FGF5 (125164481): fibroblast growth factor 5 isoform X1 [K04358]
  FGF7 (125168004): fibroblast growth factor 7 isoform X1 [K04358]
  FGF6 (125171159): fibroblast growth factor 6 [K04358]
  FGF9 (125174830): fibroblast growth factor 9 [K04358]
  PDGFA (125154510): platelet-derived growth factor subunit A isoform X1 [K04359]
  EGFR (125160878): epidermal growth factor receptor isoform X1 [K04361; EC 2.7.10.1]
  FGFR1 (125163506): fibroblast growth factor receptor 1 isoform X1 [K04362; EC 2.7.10.1]
  PDGFRA (125163328): platelet-derived growth factor receptor alpha [K04363; EC 2.7.10.1]
  BRAF (125152888): serine/threonine-protein kinase B-raf isoform X1 [K04365; EC 2.7.11.1]
  RAF1 (125152491): RAF proto-oncogene serine/threonine-protein kinase isoform X1 [K04366; EC 2.7.11.1]
  MAP2K1 (125167652): dual specificity mitogen-activated protein kinase kinase 1 [K04368; EC 2.7.12.2]
  MAP2K2 (125149335): dual specificity mitogen-activated protein kinase kinase 2 [K04369; EC 2.7.12.2]
  MAPK1 (125149069): mitogen-activated protein kinase 1 [K04371; EC 2.7.11.24]
  MAPK3 (125154521): mitogen-activated protein kinase 3 isoform X1 [K04371; EC 2.7.11.24]
  RAC1 (125154068): ras-related C3 botulinum toxin substrate 1 isoform X1 [K04392]
  CDC42 (125172271): cell division control protein 42 homolog isoform X1 [K04393]
  MAP2K3 (125151879): dual specificity mitogen-activated protein kinase kinase 3 isoform X1 [K04432; EC 2.7.12.2]
  MAP2K6 (125151813): dual specificity mitogen-activated protein kinase kinase 6 isoform X1 [K04433; EC 2.7.12.2]
  CRKL (125149234): crk-like protein [K04438]
  CRK (125152159): adapter molecule crk isoform X1 [K04438]
  MAPK14 (125165418): mitogen-activated protein kinase 14 isoform X1 [K04441; EC 2.7.11.24]
  MAPK13 (125166301): mitogen-activated protein kinase 13 isoform X1 [K04441; EC 2.7.11.24]
  MAPK12 (125170093): mitogen-activated protein kinase 12 [K04441; EC 2.7.11.24]
  MAPK11 (125170095): mitogen-activated protein kinase 11 [K04441; EC 2.7.11.24]
  AKT2 (125152911): RAC-beta serine/threonine-protein kinase isoform X1 [K04456; EC 2.7.11.1]
  AKT3 (125155304): RAC-gamma serine/threonine-protein kinase isoform X1 [K04456; EC 2.7.11.1]
  AKT1 (125167750): RAC-alpha serine/threonine-protein kinase [K04456; EC 2.7.11.1]
  RHOA (125151867): transforming protein RhoA [K04513]
  INS (125146894): insulin [K04526]
  INSR (125149652): insulin receptor isoform X1 [K04527; EC 2.7.10.1]
  GNAO1 (125152540): guanine nucleotide-binding protein G(o) subunit alpha isoform X1 [K04534]
  GNAI2 (125157897): guanine nucleotide-binding protein G(i) subunit alpha-2 [K04630]
  GNAI1 (125160707): guanine nucleotide-binding protein G(i) subunit alpha-1 isoform X1 [K04630]
  GNAI3 (125171553): guanine nucleotide-binding protein G(i) subunit alpha-3 [K04630]
  125161530: neuroendocrine secretory protein 55 [K04632]
  GNAS (125161813): guanine nucleotide-binding protein G(s) subunit alpha isoforms XLas isoform X1 [K04632]
  GNAQ (125150317): guanine nucleotide-binding protein G(q) subunit alpha [K04634]
  ID1 (125162810): DNA-binding protein inhibitor ID-1 [K04680]
  IGF1R (125167768): insulin-like growth factor 1 receptor isoform X1 [K05087; EC 2.7.10.1]
  PDGFRB (125166177): platelet-derived growth factor receptor beta isoform X1 [K05089; EC 2.7.10.1]
  CSF1R (125174524): macrophage colony-stimulating factor 1 receptor [K05090; EC 2.7.10.1]
  KIT (125164043): mast/stem cell growth factor receptor Kit isoform X1 [K05091; EC 2.7.10.1]
  FGFR2 (125147994): fibroblast growth factor receptor 2 isoform X1 [K05093; EC 2.7.10.1]
  FGFR3 (125159206): LOW QUALITY PROTEIN: fibroblast growth factor receptor 3 [K05094; EC 2.7.10.1]
  FGFR4 (125171815): fibroblast growth factor receptor 4 isoform X1 [K05095; EC 2.7.10.1]
  FLT1 (125175490): vascular endothelial growth factor receptor 1 [K05096; EC 2.7.10.1]
  FLT4 (125175108): vascular endothelial growth factor receptor 3 isoform X1 [K05097; EC 2.7.10.1]
  KDR (125164023): vascular endothelial growth factor receptor 2 isoform X1 [K05098; EC 2.7.10.1]
  MET (125160764): hepatocyte growth factor receptor isoform X1 [K05099; EC 2.7.10.1]
  EPHA2 (125173072): ephrin type-A receptor 2 isoform X1 [K05103; EC 2.7.10.1]
  TEK (125150336): angiopoietin-1 receptor isoform X1 [K05121; EC 2.7.10.1]
  GRIN1 (125150105): glutamate receptor ionotropic, NMDA 1 isoform X1 [K05208]
  GRIN2A (125154717): glutamate receptor ionotropic, NMDA 2A [K05209]
  GRIN2B (125169451): glutamate receptor ionotropic, NMDA 2B [K05210]
  VEGFA (125165878): vascular endothelial growth factor A [K05448]
  VEGFD (125157092): vascular endothelial growth factor D [K05449]
  VEGFC (125164102): vascular endothelial growth factor C isoform X1 [K05449]
  PDGFD (125146630): platelet-derived growth factor D isoform X1 [K05450]
  PDGFC (125164369): platelet-derived growth factor C isoform X1 [K05450]
  CSF1 (125172928): macrophage colony-stimulating factor 1 isoform X1 [K05453]
  IGF1 (125171123): insulin-like growth factor I isoform X1 [K05459]
  HGF (125160804): hepatocyte growth factor isoform X1 [K05460]
  KITLG (125170205): kit ligand [K05461]
  EFNA4 (125155391): ephrin-A4 isoform X1 [K05462]
  EFNA3 (125155441): ephrin-A3 [K05462]
  EFNA1 (125155630): ephrin-A1 isoform X1 [K05462]
  EFNA2 (125159753): ephrin-A2 isoform X1 [K05462]
  EFNA5 (125163246): ephrin-A5 isoform X1 [K05462]
  ANGPT1 (125156604): angiopoietin-1 isoform X1 [K05465]
  ANGPT2 (125163559): angiopoietin-2 isoform X1 [K05466]
  ANGPT4 (125162169): angiopoietin-4 [K05467]
  MAGI2 (125160166): membrane-associated guanylate kinase, WW and PDZ domain-containing protein 2 isoform X1 [K05629]
  MAGI1 (125160203): membrane-associated guanylate kinase, WW and PDZ domain-containing protein 1 isoform X1 [K05631]
  CDH1 (125153351): cadherin-1 [K05689]
  125158859: LOW QUALITY PROTEIN: cadherin-1-like [K05689]
  CTNND1 (125176332): catenin delta-1 isoform X1 [K05690]
  ACTG1 (125151565): actin, cytoplasmic 2 [K05692]
  ACTB (125154076): actin, cytoplasmic 1 [K05692]
  AFDN (125166191): afadin isoform X1 [K05702]
  SRC (125162234): proto-oncogene tyrosine-protein kinase Src [K05704; EC 2.7.10.2]
  ITGAL (125154132): integrin alpha-L isoform X1 [K05718]
  ITGB1 (125170118): integrin beta-1 [K05719]
  BCAR1 (125153269): breast cancer anti-estrogen resistance protein 1 isoform X1 [K05726]
  VAV2 (125150066): guanine nucleotide exchange factor VAV2 isoform X1 [K05730]
  VAV1 (125155191): proto-oncogene vav isoform X1 [K05730]
  VAV3 (125172425): guanine nucleotide exchange factor VAV3 [K05730]
  TIAM1 (125174832): rho guanine nucleotide exchange factor TIAM1 isoform X1 [K05731]
  ENAH (125159612): enabled [K05746]
  PFN1 (125151262): profilin-1 [K05759]
  PFN4 (125162506): profilin-4 isoform X1 [K05759]
  125168447: profilin-1-like [K05759]
  PFN3 (125170045): profilin-3 [K05759]
  PFN2 (125174746): profilin-2 isoform X1 [K05759]
  PLCB4 (125162218): 1-phosphatidylinositol 4,5-bisphosphate phosphodiesterase beta-4 isoform X1 [K05858; EC 3.1.4.11]
  PLCB1 (125162435): 1-phosphatidylinositol 4,5-bisphosphate phosphodiesterase beta-1 isoform X1 [K05858; EC 3.1.4.11]
  PLCB2 (125167322): 1-phosphatidylinositol 4,5-bisphosphate phosphodiesterase beta-2 isoform X1 [K05858; EC 3.1.4.11]
  PLCB3 (125177240): 1-phosphatidylinositol 4,5-bisphosphate phosphodiesterase beta-3 isoform X1 [K05858; EC 3.1.4.11]
  PLCE1 (125147489): 1-phosphatidylinositol 4,5-bisphosphate phosphodiesterase epsilon-1 isoform X1 [K05860; EC 3.1.4.11]
  PRKCI (125175235): protein kinase C iota type isoform X1 [K06069; EC 2.7.11.13]
  PRKD2 (125152794): serine/threonine-protein kinase D2 isoform X1 [K06070; EC 2.7.11.13]
  PRKD3 (125163060): serine/threonine-protein kinase D3 [K06070; EC 2.7.11.13]
  PRKD1 (125168012): serine/threonine-protein kinase D1 isoform X1 [K06070; EC 2.7.11.13]
  FARP2 (125158931): FERM, ARHGEF and pleckstrin domain-containing protein 2 isoform X1 [K06082]
  PARD6G (125149356): partitioning defective 6 homolog gamma [K06093]
  PARD6A (125152824): partitioning defective 6 homolog alpha isoform X1 [K06093]
  PARD6B (125162675): partitioning defective 6 homolog beta [K06093]
  MAGI3 (125171820): membrane-associated guanylate kinase-related [K06112]
  TLN1 (125150361): talin-1 isoform X1 [K06271]
  TLN2 (125168191): talin-2 isoform X1 [K06271]
  VASP (125152500): vasodilator-stimulated phosphoprotein isoform X1 [K06274]
  RAPGEF1 (125150689): rap guanine nucleotide exchange factor 1 isoform X1 [K06277]
  ITGAM (125154610): integrin alpha-M isoform X1 [K06461]
  ITGB2 (125159095): integrin beta-2 [K06464]
  ITGA2B (125158705): integrin alpha-IIb isoform X1 [K06476]
  ITGB3 (125152049): integrin beta-3 [K06493]
  LCP2 (125160578): lymphocyte cytosolic protein 2 [K07361]
  LAT (125154449): linker for activation of T-cells family member 1 isoform X1 [K07362]
  KRAS (125170295): GTPase KRas [K07827]
  NRAS (125171937): GTPase NRas [K07828]
  RRAS (125152929): ras-related protein R-Ras [K07829]
  MRAS (125175368): Ras-related protein M-Ras [K07831]
  RALA (125160399): ras-related protein Ral-A [K07834]
  RALB (125173493): ras-related protein Ral-B [K07835]
  RAP1B (125169828): ras-related protein Rap-1b [K07836]
  RAC2 (125170706): ras-related C3 botulinum toxin substrate 2 isoform X1 [K07860]
  RAC3 (125151943): ras-related C3 botulinum toxin substrate 3 isoform X1 [K07861]
  SIPA1 (125176492): signal-induced proliferation-associated gene 1 [K08013]
  RAPGEF3 (125169634): rap guanine nucleotide exchange factor 3 isoform X1 [K08014]
  RASSF5 (125155298): ras association domain-containing protein 5 isoform X1 [K08015]
  RAPGEF2 (125163688): Rap guanine nucleotide exchange factor 2 [K08018]
  RAPGEF5 (125152157): Rap guanine nucleotide exchange factor 5 [K08019]
  RAPGEF6 (125173726): Rap guanine nucleotide exchange factor 6 [K08020]
  ADCY1 (125160918): adenylate cyclase type 1 [K08041; EC 4.6.1.1]
  ADCY2 (125170902): adenylate cyclase type 2 isoform X1 [K08042; EC 4.6.1.1]
  ADCY3 (125162135): adenylate cyclase type 3 isoform X1 [K08043; EC 4.6.1.1]
  ADCY4 (125167442): adenylate cyclase type 4 isoform X1 [K08044; EC 4.6.1.1]
  ADCY5 (125174584): adenylate cyclase type 5 [K08045; EC 4.6.1.1]
  ADCY6 (125171196): adenylate cyclase type 6 isoform X1 [K08046; EC 4.6.1.1]
  ADCY7 (125153013): adenylate cyclase type 7 isoform X1 [K08047; EC 4.6.1.1]
  ADCY8 (125156381): adenylate cyclase type 8 [K08048; EC 4.6.1.1]
  ADCY9 (125154541): adenylate cyclase type 9 [K08049; EC 4.6.1.1]
  LPAR5 (125170113): lysophosphatidic acid receptor 5 [K08390]
  RALGDS (125150456): ral guanine nucleotide dissociation stimulator isoform X1 [K08732]
  125162371: ral guanine nucleotide dissociation stimulator-like [K08732]
  RASGRP2 (125147101): RAS guanyl-releasing protein 2 isoform X1 [K12361]
  RASGRP3 (125162196): ras guanyl-releasing protein 3 isoform X1 [K12362]
  ARAP3 (125169827): arf-GAP with Rho-GAP domain, ANK repeat and PH domain-containing protein 3 isoform X1 [K12490]
  THBS1 (125168227): thrombospondin-1 [K16857]
  VEGFB (125146750): vascular endothelial growth factor B isoform X1 [K16858]
  PGF (125168901): placenta growth factor isoform X1 [K16859]
  PDGFB (125170976): platelet-derived growth factor subunit B isoform X1 [K17386]
  DOCK4 (125160501): dedicator of cytokinesis protein 4 [K17697]
  FYB1 (125168032): FYN binding protein [K17698]
  SKAP1 (125158490): src kinase associated phosphoprotein 1 [K17699]
  RAP1GAP (125171967): RAP1 GTPase activating protein 1 [K17700]
  SIPA1L1 (125167226): signal-induced proliferation-associated 1 like protein 1 [K17701]
  SIPA1L2 (125147804): signal-induced proliferation-associated 1 like protein 2 [K17702]
  SIPA1L3 (125152662): signal-induced proliferation-associated 1 like protein 3 [K17703]
  APBB1IP (125170059): amyloid beta A4 precursor protein-binding family B member 1-interacting protein [K17704]
  KRIT1 (125150611): krev interaction trapped protein 1 [K17705]
  RGS14 (125169996): regulator of G-protein signaling 14 [K17706]
  FGF1 (125176643): fibroblast growth factor 1 isoform X1 [K18496]
  FGF2 (125164816): LOW QUALITY PROTEIN: fibroblast growth factor 2 [K18497]
  PRKCZ (125172978): protein kinase C zeta type [K18952; EC 2.7.11.13]
  PRKCB (125154310): protein kinase C beta type isoform X1 [K19662; EC 2.7.11.13]
  PRKCG (125153700): protein kinase C gamma type isoform X1 [K19663; EC 2.7.11.13]
  FGF23 (125169501): fibroblast growth factor 23 [K22428]
  FGF21 (125153070): fibroblast growth factor 21 [K22429]
  FGF19 (125146612): fibroblast growth factor 19 [K22603]
  EVL (125169002): Ena/VASP-like protein [K23487]

Name of this pathway: Rap1 signaling pathway - Prionailurus viverrinus (fishing cat)
KEGG pathway pviv04015
Class: Environmental Information Processing > Signal transduction
